# DNA replication - Nitratiruptor sp. SB155-2
KEGG pathway nis03030
Organism: Nitratiruptor sp. SB155-2 (Prokaryotes > Bacteria > Campylobacterota > Nitratiruptor)
The steps and any description are KEGG's general ones. This genome's genes are matched to them by orthology.
Class: Genetic Information Processing > Replication and repair

A complex network of interacting proteins and enzymes is required for DNA replication. Generally, DNA replication follows a multistep enzymatic pathway. At the DNA replication fork, a DNA helicase (DnaB or MCM complex) precedes the DNA synthetic machinery and unwinds the duplex parental DNA in cooperation with the SSB or RPA. On the leading strand, replication occurs continuously in a 5 to 3 direction, whereas on the lagging strand, DNA replication occurs discontinuously by synthesis and joining of short Okazaki fragments. In prokaryotes, the leading strand replication apparatus consists of a DNA polymerase (pol III core), a sliding clamp (beta), and a clamp loader (gamma delta complex). The DNA primase (DnaG) is needed to form RNA primers. Normally, during replication of the lagging-strand DNA template, an RNA primer is removed either by an RNase H or by the 5 to 3 exonuclease activity of DNA pol I, and the DNA ligase joins the Okazaki fragments. In eukaryotes, three DNA polymerases (alpha, delta, and epsilon) have been identified. DNA primase forms a permanent complex with DNA polymerase alpha. PCNA and RFC function as a clamp and a clamp loader. FEN 1 and RNase H1 remove the RNA from the Okazaki fragments and DNA ligase I joins the DNA.

## Genes
* ligA (NIS_1133): DNA ligase, NAD-dependent [K01972; EC 6.5.1.2]
* dnaB (NIS_0338): replicative DNA helicase DnaB [K02314; EC 5.6.2.3]
* dnaG (NIS_0212): DNA primase DnaG [K02316; EC 2.7.7.101]
* dnaE (NIS_0678): DNA polymerase III, alpha subunit [K02337; EC 2.7.7.7]
* dnaN (NIS_0002): DNA polymerase III, beta subunit [K02338; EC 2.7.7.7]
* NIS_1163: conserved hypothetical protein [K02340; EC 2.7.7.7]
* NIS_1138: DNA polymerase III, delta' subunit [K02341; EC 2.7.7.7]
* dnaQ (NIS_0322): DNA polymerase III, epsilon subunit [K02342; EC 2.7.7.7]
* NIS_0522: DNA polymerase III, epsilon subunit [K02342; EC 2.7.7.7]
* NIS_1457: DNA polymerase III, gamma/tau subunits [K02343; EC 2.7.7.7]
* ssb (NIS_1165): single-strand DNA-binding protein [K03111]
* rnhA (NIS_0214): ribonuclease HI [K03469; EC 3.1.26.4]
* rnhB (NIS_0218): ribonuclease HII [K03470; EC 3.1.26.4]
